# Thiamine metabolism - Pseudochaenichthys georgianus (South Georgia icefish)
KEGG pathway pgeo00730
Organism: Pseudochaenichthys georgianus (South Georgia icefish) (Eukaryotes > Animals > Fishes > other Teleostei)
Derived from the reference map by orthology, which does not show that the pathway is active here.
Class: Metabolism > Metabolism of cofactors and vitamins

Reactions:
Thiamin monophosphate => Thiamine. Thiamin monophosphate + H2O <=> Thiamine + Orthophosphate (R02135, EC 3.1.3.1, 3.1.3.2). Catalysed by alkaline phosphatase: 117445694, alpi.1 (117445706), alpl (117446914); low molecular weight phosphotyrosine protein phosphatase: acp1 (117440307).
Thiamine => Thiamin diphosphate. ATP + Thiamine <=> AMP + Thiamin diphosphate (R00619, EC 2.7.6.2). Catalysed by thiamine pyrophosphokinase: tpk1 (117466022).
Thiamin diphosphate => Thiamin monophosphate. Thiamin diphosphate + H2O <=> Thiamin monophosphate + Orthophosphate (R00615, EC 3.6.1.15). Catalysed by nucleoside-triphosphatase: 117459786.
Thiamin triphosphate => Thiamin diphosphate. Thiamin triphosphate + H2O <=> Thiamin diphosphate + Orthophosphate (R00618, EC 3.6.1.28). Catalysed by thiamine-triphosphatase: thtpa (117465735).
Thiamin diphosphate => Thiamin triphosphate. Thiamin diphosphate + ADP <=> Thiamin triphosphate + AMP (R11319, EC 2.7.4.3). Catalysed by adenylate kinase: 117440314, ak7b (117443412), ak4 (117445171), ak2 (117455092), ak1 (117455842), ak5 (117462611).
[Enzyme]-cysteine + L-Cysteine => [Enzyme]-S-sulfanylcysteine. [Enzyme]-cysteine + L-Cysteine <=> [Enzyme]-S-sulfanylcysteine + L-Alanine (R07460, EC 2.8.1.7). Catalysed by cysteine desulfurase: nfs1 (117446667).
